Amino sugar and nucleotide sugar metabolism - Phenylobacterium montanum
KEGG pathway caul00520
Organism: Phenylobacterium montanum (Prokaryotes > Bacteria > Alphaproteobacteria > Phenylobacterium)
Derived from the reference map by orthology, which does not show that the pathway is active here.
Class: Metabolism > Glycan biosynthesis and metabolism

[UDP-MurNAc biosynthesis, Fru-6P => UDP-MurNAc (module M00995, complete in this genome)]
(1) D-Fructose 6-phosphate => D-Glucosamine 6-phosphate. L-Glutamine + D-Fructose 6-phosphate <=> L-Glutamate + D-Glucosamine 6-phosphate (R00768, EC 2.6.1.16). Catalysed by glutamine---fructose-6-phosphate transaminase (isomerizing): KCG34_01325, glmS (KCG34_20930).
(2) D-Glucosamine 6-phosphate <=> alpha-D-Glucosamine 1-phosphate. alpha-D-Glucosamine 1-phosphate <=> D-Glucosamine 6-phosphate (R02060, EC 5.4.2.10). Catalysed by phosphoglucosamine mutase: KCG34_20925.
(3) alpha-D-Glucosamine 1-phosphate => N-Acetyl-alpha-D-glucosamine 1-phosphate. Acetyl-CoA + alpha-D-Glucosamine 1-phosphate <=> CoA + N-Acetyl-alpha-D-glucosamine 1-phosphate (R05332, EC 2.3.1.157). Catalysed by bifunctional UDP-N-acetylglucosamine pyrophosphorylase / glucosamine-1-phosphate N-acetyltransferase: glmU (KCG34_02025).
(4) N-Acetyl-alpha-D-glucosamine 1-phosphate => UDP-N-acetyl-alpha-D-glucosamine. UTP + N-Acetyl-alpha-D-glucosamine 1-phosphate <=> Diphosphate + UDP-N-acetyl-alpha-D-glucosamine (R00416, EC 2.7.7.23). Catalysed by bifunctional UDP-N-acetylglucosamine pyrophosphorylase / glucosamine-1-phosphate N-acetyltransferase: glmU.
(5) UDP-N-acetyl-alpha-D-glucosamine => UDP-N-acetyl-3-(1-carboxyvinyl)-D-glucosamine. Phosphoenolpyruvate + UDP-N-acetyl-alpha-D-glucosamine <=> UDP-N-acetyl-3-(1-carboxyvinyl)-D-glucosamine + Orthophosphate (R00660, EC 2.5.1.7). Catalysed by UDP-N-acetylglucosamine 1-carboxyvinyltransferase: murA (KCG34_04660).
(6) UDP-N-acetyl-3-(1-carboxyvinyl)-D-glucosamine => UDP-N-acetylmuramate. UDP-N-acetylmuramate + NAD+ <=> UDP-N-acetyl-3-(1-carboxyvinyl)-D-glucosamine + NADH + H+ (R03191, EC 1.3.1.98). Catalysed by UDP-N-acetylmuramate dehydrogenase: murB (KCG34_22350). Alternatively: UDP-N-acetylmuramate + NADP+ <=> UDP-N-acetyl-3-(1-carboxyvinyl)-D-glucosamine + NADPH + H+ (R03192, EC 1.3.1.98). Catalysed by UDP-N-acetylmuramate dehydrogenase: murB.

[UDP-Glc biosynthesis, Glc => UDP-Glc (module M00549, complete in this genome)]
(1) alpha-D-Glucose => alpha-D-Glucose 6-phosphate. ATP + alpha-D-Glucose <=> ADP + alpha-D-Glucose 6-phosphate (R01786, EC 2.7.1.2). Catalysed by glucokinase: glk (KCG34_15965).
(2) alpha-D-Glucose 6-phosphate <=> D-Glucose 1-phosphate. D-Glucose 1-phosphate <=> alpha-D-Glucose 6-phosphate (R00959, EC 5.4.2.2). Catalysed by phosphomannomutase / phosphoglucomutase: KCG34_16985.
(3) D-Glucose 1-phosphate <=> UDP-glucose. UTP + D-Glucose 1-phosphate <=> Diphosphate + UDP-glucose (R00289, EC 2.7.7.9). Catalysed by UTP--glucose-1-phosphate uridylyltransferase: KCG34_16990.

[UDP-GlcA/GalA biosynthesis, UDP-Glc => UDP-GlcA => UDP-GalA (module M00999, complete in this genome)]
(1) UDP-glucose => UDP-glucuronate. UDP-glucose + H2O + 2 NAD+ <=> UDP-glucuronate + 2 NADH + 2 H+ (R00286, EC 1.1.1.22). Catalysed by UDPglucose 6-dehydrogenase: KCG34_13060.
(2) UDP-glucuronate <=> UDP-D-galacturonate (R01385, EC 5.1.3.6). Catalysed by UDP-glucuronate 4-epimerase: KCG34_20940.

[UDP-MurNAc biosynthesis, anhMurNAc => UDP-MurNAc (module M00996, partly present)]
(1) 1,6-Anhydro-N-acetyl-beta-muramate => N-Acetylmuramic acid 6-phosphate. ATP + 1,6-Anhydro-N-acetyl-beta-muramate + H2O <=> ADP + N-Acetylmuramic acid 6-phosphate (R12755, EC 2.7.1.170). Catalysed by anhydro-N-acetylmuramic acid kinase: KCG34_24510.
(2) N-Acetylmuramic acid 6-phosphate => N-Acetylmuramate. Reaction R11785. No gene is listed for this step.
(3) N-Acetylmuramate => N-Acetylmuramic acid alpha-1-phosphate. N-Acetylmuramate + ATP <=> N-Acetylmuramic acid alpha-1-phosphate + ADP (R11024, EC 2.7.1.221). Catalysed by N-acetylmuramate 1-kinase: KCG34_14275.
(4) N-Acetylmuramic acid alpha-1-phosphate => UDP-N-acetylmuramate. N-Acetylmuramic acid alpha-1-phosphate + UTP <=> UDP-N-acetylmuramate + Diphosphate (R11025, EC 2.7.7.99). Catalysed by N-acetyl-alpha-D-muramate 1-phosphate uridylyltransferase: KCG34_14270.

[Further reactions]
  D-Mannose 6-phosphate <=> D-Mannose 1-phosphate (R01818, EC 5.4.2.8). Catalysed by phosphomannomutase / phosphoglucomutase: KCG34_16985.
  UDP-glucose <=> UDP-alpha-D-galactose (R00291, EC 5.1.3.2). Catalysed by UDP-glucose 4-epimerase: galE (KCG34_16995).
  N-Acetyl-D-glucosamine 6-phosphate => D-Glucosamine 6-phosphate. N-Acetyl-D-glucosamine 6-phosphate + H2O <=> D-Glucosamine 6-phosphate + Acetate (R02059, EC 3.5.1.25). Catalysed by N-acetylglucosamine-6-phosphate deacetylase: nagA (KCG34_01360).
  N-Acetyl-D-glucosamine => N-Acetyl-D-glucosamine 6-phosphate. Protein N(pi)-phospho-L-histidine + N-Acetyl-D-glucosamine <=> Protein histidine + N-Acetyl-D-glucosamine 6-phosphate (R05199, EC 2.7.1.193). Catalysed by N-acetylglucosamine PTS system EIICBA or EIICB component: KCG34_01345.
  N-Acetyl-D-glucosamine => N-Acetyl-alpha-D-glucosamine 1-phosphate. N-Acetyl-D-glucosamine + ATP <=> N-Acetyl-alpha-D-glucosamine 1-phosphate + ADP (R08968, EC 2.7.1.162, 2.7.1.-). Catalysed by N-acetylmuramate 1-kinase: KCG34_14275.
  Chitobiose => N-Acetyl-D-glucosamine. Chitobiose + H2O <=> 2 N-Acetyl-D-glucosamine (R00022, EC 3.2.1.52). Catalysed by beta-N-acetylhexosaminidase: nagZ (KCG34_00395); hexosaminidase: KCG34_01355.
  alpha-D-Glucose 6-phosphate <=> beta-D-Fructose 6-phosphate (R02740, EC 5.3.1.9). Catalysed by transaldolase / glucose-6-phosphate isomerase: KCG34_21810.
  alpha-D-Glucose 6-phosphate <=> D-Fructose 6-phosphate (R13199, EC 5.3.1.9). Catalysed by transaldolase / glucose-6-phosphate isomerase: KCG34_21810.
  D-Glucose 1-phosphate <=> CDP-glucose. CTP + D-Glucose 1-phosphate <=> Diphosphate + CDP-glucose (R00956, EC 2.7.7.33). Catalysed by glucose-1-phosphate cytidylyltransferase: KCG34_19540.
  D-Glucose 1-phosphate => dTDP-glucose. dTTP + D-Glucose 1-phosphate <=> Diphosphate + dTDP-glucose (R02328, EC 2.7.7.24). Catalysed by glucose-1-phosphate thymidylyltransferase: rfbA (KCG34_05295).
  1,4-beta-D-Xylan => D-Xylose. D-Xylose + 1,4-beta-D-Xylan <=> 1,4-beta-D-Xylan + H2O (R01433, EC 3.2.1.37). Catalysed by xylan 1,4-beta-xylosidase: KCG34_04940, KCG34_05720, KCG34_11015.
  Arabinan => L-Arabinose. Arabinan + H2O <=> Arabinan + L-Arabinose (R01762, EC 3.2.1.55). Catalysed by alpha-L-arabinofuranosidase: KCG34_10945.
  D-Mannose => D-Mannose 6-phosphate. Protein N(pi)-phospho-L-histidine + D-Mannose <=> Protein histidine + D-Mannose 6-phosphate (R02630, EC 2.7.1.191). Catalysed by mannose PTS system EIIA component: KCG34_13020.
  D-Fructose => D-Fructose 6-phosphate. ATP + D-Fructose <=> ADP + D-Fructose 6-phosphate (R00760, EC 2.7.1.4). Catalysed by fructokinase: KCG34_03250, KCG34_24660.

[Modules complete in this genome]
  UDP-Glc biosynthesis, Glc => UDP-Glc (M00549)
  UDP-GlcNAc biosynthesis, prokaryotes, Fru-6P => UDP-GlcNAc (M00909)
  UDP-MurNAc biosynthesis, Fru-6P => UDP-MurNAc (M00995)
  UDP-GlcA/GalA biosynthesis, UDP-Glc => UDP-GlcA => UDP-GalA (M00999)
